Organism: Mycolicibacterium moriokaense. Proteins placed by automatic annotation (unreviewed entries).

Member: glucosamine-1-phosphate N-acetyltransferase (EC 2.3.1.157); UDP-N-acetylglucosamine diphosphorylase (EC 2.7.7.23). Genes: glmU (C8E89_12294, A0A318H9X4)
  alpha-D-glucosamine 1-phosphate + acetyl-CoA = N-acetyl-alpha-D-glucosamine 1-phosphate + CoA + H(+) [RHEA:13725]
  N-acetyl-alpha-D-glucosamine 1-phosphate + UTP + H(+) = UDP-N-acetyl-alpha-D-glucosamine + diphosphate [RHEA:13509]

Pathway: LPS lipid A biosynthesis (bacterial outer membrane biogenesis) in Mycolicibacterium moriokaense.
